Organism: Streptomyces antnestii. Proteins placed by automatic annotation (unreviewed entries).

Sub-pathway: 3,4-dihydroxybenzoate from 3-dehydroquinate
Step 2 of 2: 3-dehydroshikimate dehydratase (EC 4.2.1.118). Genes: EOT10_01785 (A0A437Q2B3)
  3-dehydroshikimate = 3,4-dihydroxybenzoate + H2O [RHEA:24848]

Pathway: 3,4-dihydroxybenzoate biosynthesis (aromatic compound metabolism) in Streptomyces antnestii.
